Organism: Utricularia gibba
Source: MapMan bin assignment (PLAZA 5.0)

Genes assigned to this bin (1):
- unitig_37.g12219

MapMan bin: DNA damage response > DNA repair polymerase activities > DNA polymerase theta (TEB)
Identifier: 14.2.2
Parent bin: DNA damage response > DNA repair polymerase activities
